Organism: Prodigiosinella confusarubida. Proteins placed by automatic annotation (unreviewed entries).

Sub-pathway: (4-hydroxyphenyl)pyruvate from prephenate (NAD(+) route)
Step 1 of 1: prephenate dehydrogenase (EC 1.3.1.12); chorismate mutase (EC 5.4.99.5). Genes: tyrA (Ser39006_008400, A0A2I5THW6)
  prephenate + NAD(+) = 3-(4-hydroxyphenyl)pyruvate + CO2 + NADH [RHEA:13869]
  chorismate = prephenate [RHEA:13897]

Pathway: L-tyrosine biosynthesis (amino-acid biosynthesis) in Prodigiosinella confusarubida.
